acetaldehyde biosynthesis II

Organism: Zea mays Tzi8
Source: MaizeGDB_E2P2_Tzi8 E2P2 pathway table (computationally predicted pathway/genome database)

Reactions in order:
1. H+ + pyruvate => acetaldehyde + CO2 (EC 4.1.1.1; RXN-6161)
   enzyme: pyruvate decarboxylase, encoded by Zm00042ab014140, Zm00042ab182970, Zm00042ab221550, Zm00042ab308140, Zm00042ab346510, Zm00042ab351550, Zm00042ab368200, Zm00042ab392370

Genes (8): Zm00042ab014140, Zm00042ab182970, Zm00042ab221550, Zm00042ab308140, Zm00042ab346510, Zm00042ab351550, Zm00042ab368200, Zm00042ab392370

Identifier: PWY-6330
Synonyms: PDH-bypass; ligt-dark transition acetaldehyde biosynthesis
Pathway class: Acetaldehyde Biosynthesis; Phytoalexin Biosynthesis
Expected taxonomic range: Viridiplantae
Expected taxonomic range: Viridiplantae
References: PMID 19698964, 16666209, 16665586, 19538397

Summary (from the reference record of this pathway):
Acetaldehyde is one of the products that are released by plants into the atmosphere. This compound is reactive and of immense interest to atmospheric chemists, who are not able to account for large amounts of biogenic acetaldehyde [PMID 19538397]. Two models that explain the biosynthesis of acetaldehyde have been proposed. According to the model depicted here, which is related to light-dark transition, acetaldehyde is produced as a correction for imbalance in the cytosolic and mitochondrial pyruvate concentrations. This pathway premises on the hypothesis that the acetaldehyde is synthesized in the leaf itself by the action of tissue localized pyruvate decarboxylase, which is usually present in the leaf veins and petioles [PMID 19698964]. This pathway is similar to the (pyruvate dehydrogenase) PDH-bypass pathway for acetaldehyde that has been studied in the context of pollen development.
